Transport reactions in the metabolic network rhea_MYCTU of Mycobacterium tuberculosis (strain ATCC 25618 / H37Rv)

- Ni(2+) [generic compartment 1] <=> Ni(2+) [generic compartment 2]. Genes: nicT
- H(+) (translocated) [generic compartment 1] + phosphate [generic compartment 1] <=> H(+) (translocated) [generic compartment 2] + phosphate [generic compartment 2]. Genes: pitA
- H(+) (translocated) [generic compartment 1] + L-threonine [generic compartment 2] <=> H(+) (translocated) [generic compartment 2] + L-threonine [generic compartment 1]. Genes: Rv3737
- fluoride [generic compartment 1] <=> fluoride [generic compartment 2]. Genes: Rv3069 or Rv3070
- quinol--cytochrome-c reductase: 2 Fe(II)-[cytochrome c] [generic compartment 1] + a quinone [generic compartment 2] <=> 2 Fe(III)-[cytochrome c] [generic compartment 1] + a quinol [generic compartment 2]. Genes: qcrB or qcrC. EC 7.1.1.8
- Fe(2+) [generic compartment 1] <=> Fe(2+) [generic compartment 2]. Genes: bfrA
